Pathway: Glyoxylate and dicarboxylate metabolism - Actinomadura welshii
KEGG pathway aws00630
Organism: Actinomadura welshii (Prokaryotes > Bacteria > Actinomycetota > Actinomadura)
Projected from a reference pathway through KEGG orthologs, so not all of it need apply to this organism.
Class: Metabolism > Carbohydrate metabolism

## Glyoxylate cycle (module M00012, complete in this genome)
Step 1: Acetyl-CoA + Oxaloacetate <=> Citrate. Citrate + CoA <=> Acetyl-CoA + H2O + Oxaloacetate (R00351, EC 2.3.3.1). Catalysed by citrate synthase: ACN3XK_09550, ACN3XK_10300, ACN3XK_24560, ACN3XK_24965, ACN3XK_35635, ACN3XK_36240.
Step 2: Citrate <=> cis-Aconitate. Citrate <=> cis-Aconitate + H2O (R01325, EC 4.2.1.3). Catalysed by aconitate hydratase A / 2-methylisocitrate dehydratase: acnA (ACN3XK_20155), acnA (ACN3XK_22385), ACN3XK_35380.
Step 3: cis-Aconitate <=> Isocitrate. Isocitrate <=> cis-Aconitate + H2O (R01900, EC 4.2.1.3). Catalysed by aconitate hydratase A / 2-methylisocitrate dehydratase: acnA, ACN3XK_35380.
Step 4: Isocitrate => Glyoxylate. Isocitrate <=> Succinate + Glyoxylate (R00479, EC 4.1.3.1). Catalysed by isocitrate/methylisocitrate lyase: aceA (ACN3XK_28405), aceA (ACN3XK_28635).
Step 5: Acetyl-CoA + Glyoxylate <=> (S)-Malate. (S)-Malate + CoA <=> Acetyl-CoA + H2O + Glyoxylate (R00472, EC 2.3.3.9). Catalysed by malate synthase: aceB (ACN3XK_42050), aceB (ACN3XK_43715).
Step 6: (S)-Malate <=> Oxaloacetate. (S)-Malate + NAD+ <=> Oxaloacetate + NADH + H+ (R00342, EC 1.1.1.37). Catalysed by malate dehydrogenase: ACN3XK_56275, ACN3XK_56840.

## Propanoyl-CoA metabolism, propanoyl-CoA => succinyl-CoA (module M00741, partly present)
Step 1: Propanoyl-CoA => (S)-Methylmalonyl-CoA. ATP + Propanoyl-CoA + HCO3- <=> ADP + Orthophosphate + (S)-Methylmalonyl-CoA (R01859, EC 6.4.1.3). Catalysed by acetyl-CoA/propionyl-CoA/long-chain acyl-CoA carboxylase, biotin carboxylase, biotin carboxyl carrier protein: ACN3XK_54495, ACN3XK_55905; propionyl-CoA/long-chain acyl-CoA carboxylase carboxyl transferase subunit: ACN3XK_54400, ACN3XK_55780.
Step 2: (S)-Methylmalonyl-CoA => (R)-Methylmalonyl-CoA. (R)-Methylmalonyl-CoA <=> (S)-Methylmalonyl-CoA (R02765, EC 5.1.99.1). Catalysed by methylmalonyl-CoA/ethylmalonyl-CoA epimerase: mce (ACN3XK_51340), mce (ACN3XK_52255).
Step 3: (R)-Methylmalonyl-CoA <=> Succinyl-CoA (R00833, EC 5.4.99.2). Catalysed by methylmalonyl-CoA mutase: ACN3XK_28295, scpA (ACN3XK_28300), ACN3XK_28535, scpA (ACN3XK_28540).

## Further reactions
  Acetyl-CoA => Acetoacetyl-CoA. 2 Acetyl-CoA <=> CoA + Acetoacetyl-CoA (R00238, EC 2.3.1.9). Catalysed by acetyl-CoA C-acetyltransferase: ACN3XK_02380, ACN3XK_10790, ACN3XK_11175, ACN3XK_11765, ACN3XK_12820, ACN3XK_51335, ACN3XK_52250, ACN3XK_68180, ACN3XK_69165, ACN3XK_70910, ACN3XK_71160.
  (2S)-Ethylmalonyl-CoA <=> (2R)-Ethylmalonyl-CoA (R09979, EC 5.1.99.1). Catalysed by methylmalonyl-CoA/ethylmalonyl-CoA epimerase: mce.
  D-Ribulose 1,5-bisphosphate => 2-Phosphoglycolate + 3-Phospho-D-glycerate. D-Ribulose 1,5-bisphosphate + Oxygen <=> 3-Phospho-D-glycerate + 2-Phosphoglycolate (R03140, EC 4.1.1.39). Catalysed by ribulose-bisphosphate carboxylase large chain: ACN3XK_19195, ACN3XK_21515; ribulose-bisphosphate carboxylase small chain: ACN3XK_19200, ACN3XK_21520.
  2-Phosphoglycolate => Glycolate. 2-Phosphoglycolate + H2O <=> Glycolate + Orthophosphate (R01334, EC 3.1.3.18). Catalysed by phosphoglycolate phosphatase: ACN3XK_09470, ACN3XK_10220.
  Glycolate + Oxygen <=> Glyoxylate + Hydrogen peroxide (R00475, EC 1.1.3.15). Catalysed by glycolate dehydrogenase FAD-linked subunit: ACN3XK_42055, ACN3XK_43720; glycolate dehydrogenase FAD-binding subunit: ACN3XK_42060, ACN3XK_43725; glycolate dehydrogenase iron-sulfur subunit: ACN3XK_42065, ACN3XK_43730.
  Hydrogen peroxide => Oxygen. 2 Hydrogen peroxide <=> Oxygen + 2 H2O (R00009, EC 1.11.1.6). Catalysed by catalase: ACN3XK_00710, ACN3XK_01355, ACN3XK_62970, ACN3XK_63280, ACN3XK_72640.
  Glyoxylate + L-Glutamate => 2-Oxoglutarate + Glycine. Glycine + 2-Oxoglutarate <=> Glyoxylate + L-Glutamate (R00372, EC 2.6.1.-). Catalysed by 2-aminoadipate transaminase: ACN3XK_64100.
  Glyoxylate => Glycine. L-Alanine + Glyoxylate <=> Pyruvate + Glycine (R00369, EC 2.6.1.-). Catalysed by 2-aminoadipate transaminase: ACN3XK_64100.
  Glycine => L-Serine. 5,10-Methylenetetrahydrofolate + Glycine + H2O <=> Tetrahydrofolate + L-Serine (R00945, EC 2.1.2.1). Catalysed by glycine hydroxymethyltransferase: glyA (ACN3XK_32610), glyA (ACN3XK_33790), glyA (ACN3XK_51020), glyA (ACN3XK_51955).
  Glycine => Ammonia. Glycine + Tetrahydrofolate + NAD+ <=> 5,10-Methylenetetrahydrofolate + Ammonia + CO2 + NADH + H+ (R01221, EC 1.4.1.27). Catalysed by glycine cleavage system P protein (glycine dehydrogenase): gcvP (ACN3XK_29230), gcvP (ACN3XK_30180); dihydrolipoyl dehydrogenase: lpdA (ACN3XK_39485), lpdA (ACN3XK_41245), lpdA (ACN3XK_50035), lpdA (ACN3XK_50740); glycine cleavage system T protein (aminomethyltransferase): gcvT (ACN3XK_51010), gcvT (ACN3XK_51945); glycine cleavage system H protein: gcvH (ACN3XK_51015), gcvH (ACN3XK_51950).
  Formate <=> CO2. Formate + NAD+ <=> H+ + CO2 + NADH (R00519, EC 1.17.1.9). Catalysed by formate dehydrogenase major subunit: fdh (ACN3XK_16435), fdh (ACN3XK_17055).
  2-Oxoglutarate + Glyoxylate => 2-Hydroxy-3-oxoadipate. 2-Hydroxy-3-oxoadipate + CO2 <=> 2-Oxoglutarate + Glyoxylate (R00474, EC 2.2.1.5). Catalysed by multifunctional 2-oxoglutarate metabolism enzyme: ACN3XK_46820, ACN3XK_47570.
  Glycolate => Glyoxylate. Glycolate + Acceptor <=> Glyoxylate + Reduced acceptor (R00476, EC 1.1.99.14). Catalysed by glycolate dehydrogenase FAD-linked subunit: ACN3XK_42055, ACN3XK_43720; glycolate dehydrogenase FAD-binding subunit: ACN3XK_42060, ACN3XK_43725; glycolate dehydrogenase iron-sulfur subunit: ACN3XK_42065, ACN3XK_43730.
  L-Glutamate => L-Glutamine. ATP + L-Glutamate + Ammonia <=> ADP + Orthophosphate + L-Glutamine (R00253, EC 6.3.1.2). Catalysed by glutamine synthetase: ACN3XK_06395, glnII (ACN3XK_19300), glnII (ACN3XK_21575), ACN3XK_24700, ACN3XK_25105, glnA (ACN3XK_39530), glnA (ACN3XK_41290), ACN3XK_41345, ACN3XK_42895, ACN3XK_69325.
  D-Glycerate => 2-Phospho-D-glycerate. D-Glycerate + ATP <=> 2-Phospho-D-glycerate + ADP (R08572, EC 2.7.1.165). Catalysed by glycerate 2-kinase: ACN3XK_32290, ACN3XK_33450, ACN3XK_41475, ACN3XK_43135.
  Acetate => Acetyl-CoA. ATP + Acetate + CoA <=> AMP + Diphosphate + Acetyl-CoA (R00235, EC 6.2.1.1). Catalysed by acetyl-CoA synthetase: ACN3XK_61330, ACN3XK_61425, acs (ACN3XK_62615), acs (ACN3XK_62645), ACN3XK_71605.
  4-Hydroxy-2-oxoglutarate <=> Pyruvate + Glyoxylate (R00470, EC 4.1.3.42). Catalysed by 2-dehydro-3-deoxyphosphogluconate aldolase / (4S)-4-hydroxy-2-oxoglutarate aldolase: eda (ACN3XK_20035), eda (ACN3XK_22285).
  N-Formylderivatives => Formate. Formamide + H2O <=> Formate + Ammonia (R00524, EC 3.5.1.49). Catalysed by formamidase: fmdA (ACN3XK_14995), fmdA (ACN3XK_15470).
  N-Formylderivatives => Formate. 10-Formyltetrahydrofolate + H2O <=> Formate + Tetrahydrofolate (R00944, EC 3.5.1.10). Catalysed by formyltetrahydrofolate deformylase: purU (ACN3XK_49345), purU (ACN3XK_51120), purU (ACN3XK_51995).
  meso-Tartaric acid <=> 2-Hydroxy-3-oxosuccinate. meso-Tartaric acid + NAD+ <=> 2-Hydroxy-3-oxosuccinate + NADH + H+ (R02545, EC 1.1.1.93). Catalysed by tartrate dehydrogenase/decarboxylase / D-malate dehydrogenase: ACN3XK_26740, ACN3XK_26745.
  (R,R)-Tartaric acid <=> 2-Hydroxy-3-oxosuccinate. (R,R)-Tartaric acid + NAD+ <=> 2-Hydroxy-3-oxosuccinate + NADH + H+ (R06180, EC 1.1.1.93). Catalysed by tartrate dehydrogenase/decarboxylase / D-malate dehydrogenase: ACN3XK_26740, ACN3XK_26745.

## Modules complete in this genome
  Glyoxylate cycle (M00012)
  Glycine cleavage system (M00621)
